Clusters of the STRING functional association network
Organism: Paraburkholderia caribensis

Bacterial regulatory protein, Fis family, and Sigma-54, DNA binding domain: ALP61163.1, ALP63513.1, ALP63563.1, ALP63571.1, ALP65417.1, ALP65708.1, ALP65798.1, ALP66001.1, ALP66320.1, ALP66337.1, ALP66338.1
Sigma-54, DNA binding domain, and Bacterial regulatory protein, Fis family: ALP61163.1, ALP63513.1, ALP65417.1, ALP65798.1, ALP66001.1, ALP66320.1
Regulation of nitrogen utilization, and Ammonium Transporter Family: ALP61224.1, ALP61225.1, glnE, ALP62343.1, ALP62673.1, glnD
Mixed, incl. Negative regulation by symbiont of host apoptotic process, and Type II secretion system (T2SS), protein F: ALP62719.1, ALP62720.1, ALP62721.1, ALP62722.1, ALP62723.1, ALP62724.1, ALP62725.1, ALP64133.1, ALP62726.1, ALP62727.1, ALP62728.1, ALP64134.1, ALP62729.1, ALP62730.1, ALP65250.1, AN416_23175, ALP65476.1, ALP66639.1, ALP66223.1, ALP66224.1, ALP66339.1, ALP66340.1, ALP66341.1, ALP66342.1, ALP66343.1, ALP66344.1, ALP66345.1, ALP66346.1, ALP66347.1, ALP66348.1, ALP66349.1, ALP66350.1, ALP66351.1, ALP66352.1, ALP66353.1, ALP66354.1, ALP66356.1
Mixed, incl. Negative regulation by symbiont of host apoptotic process, and Type II secretion system (T2SS), protein F: ALP62719.1, ALP62720.1, ALP62721.1, ALP62722.1, ALP62723.1, ALP62724.1, ALP62725.1, ALP64133.1, ALP62726.1, ALP62727.1, ALP62728.1, ALP64134.1, ALP62729.1, ALP62730.1, ALP65250.1, AN416_23175, ALP65476.1, ALP66639.1, ALP66223.1, ALP66224.1, ALP66339.1, ALP66340.1, ALP66341.1, ALP66343.1, ALP66344.1, ALP66346.1, ALP66347.1, ALP66348.1, ALP66349.1, ALP66350.1, ALP66351.1, ALP66352.1
Mixed, incl. Negative regulation by symbiont of host apoptotic process, and Type II secretion system (T2SS), protein F: ALP62719.1, ALP62720.1, ALP62721.1, ALP62722.1, ALP62723.1, ALP62724.1, ALP62725.1, ALP64133.1, ALP62726.1, ALP62727.1, ALP64134.1, ALP66223.1, ALP66224.1, ALP66339.1, ALP66340.1, ALP66341.1, ALP66343.1, ALP66344.1, ALP66346.1, ALP66347.1, ALP66348.1, ALP66349.1, ALP66350.1, ALP66351.1, ALP66352.1
Mixed, incl. Type II secretion system (T2SS), protein F, and Putative Tad-like Flp pilus-assembly: ALP62720.1, ALP62721.1, ALP62722.1, ALP62723.1, ALP62724.1, ALP62725.1, ALP64133.1, ALP62726.1, ALP62727.1, ALP64134.1, ALP66223.1, ALP66224.1, ALP66339.1, ALP66341.1, ALP66343.1, ALP66344.1, ALP66346.1, ALP66347.1, ALP66348.1, ALP66349.1
Mixed, incl. Type II secretion system (T2SS), protein F, and Flp pilus assembly protein RcpC/CpaB: ALP62722.1, ALP62723.1, ALP62724.1, ALP62725.1, ALP64133.1, ALP62726.1
Mixed, incl. Type II secretion system (T2SS), protein F, and Flp pilus assembly protein RcpC/CpaB: ALP66343.1, ALP66344.1, ALP66346.1, ALP66347.1, ALP66348.1, ALP66349.1
Mixed, incl. RNA helicase activity, and NUDIX domain: rppH, ALP62415.1, ALP62453.1, ALP62524.1, typA, nnrD, ALP63237.1, ALP63259.1, ALP63353.1, ALP63580.1, rhlE
Mixed, incl. P-type ion transporter activity, and Ion channel: ALP62473.1, ALP62474.1, ALP62475.1, kdpA, kdpB, kdpC, ALP62479.1, ALP62480.1, ALP62481.1, ALP62482.1, ALP64103.1, ALP62483.1, ALP62484.1, ALP62485.1, mscL, ALP66711.1
Mixed, incl. P-type ion transporter activity, and Ion channel: ALP62473.1, ALP62474.1, ALP62475.1, kdpA, kdpB, kdpC, ALP62479.1, ALP62480.1, mscL, ALP66711.1
P-type ion transporter activity: ALP62474.1, ALP62475.1, kdpA, kdpB, kdpC
RNA helicase activity, and NUDIX domain: rppH, ALP62453.1, ALP62524.1, nnrD, rhlE
Mixed, incl. Cell-cell signaling, and alanyl-tRNA aminoacylation: ALP62482.1, ALP64103.1, ALP62483.1, ALP62484.1, ALP62485.1
Mixed, incl. Electron transporter, transferring electrons within the cyclic electron transport pathway of photosynthesis activity, and Phosphatidylinositol binding: ALP61323.1, ALP61324.1, ALP61325.1, ALP61326.1, ALP61327.1, ALP61328.1, ALP61610.1, ALP62146.1, ALP62154.1, ALP64272.1, ALP64163.1, ALP62956.1, ALP63001.1, ALP63095.1, ALP63164.1, ALP63252.1, ALP63372.1, ALP64273.1, ALP63380.1, ALP63512.1, ALP63737.1, ALP64422.1, bfr-2, ALP64515.1, ALP64638.1, ALP64639.1, ALP64850.1, ALP65108.1, ALP65325.1, ALP65326.1, ALP65329.1, ALP66630.1, ALP66631.1, ALP65406.1, ALP65812.1, ALP65813.1, ALP66319.1, ALP66357.1, ALP66362.1, ALP66399.1, ALP66770.1, ALP66771.1, ALP66400.1, ALP66411.1, ALP66412.1, ALP66413.1
Mixed, incl. Electron transporter, transferring electrons within the cyclic electron transport pathway of photosynthesis activity, and Response to osmotic stress: ALP61323.1, ALP61324.1, ALP61325.1, ALP61326.1, ALP61327.1, ALP61328.1, ALP61610.1, ALP62146.1, ALP62154.1, ALP64272.1, ALP64163.1, ALP62956.1, ALP63001.1, ALP63095.1, ALP63164.1, ALP63252.1, ALP63372.1, ALP64273.1, ALP63380.1, ALP63512.1, ALP63737.1, ALP64422.1, bfr-2, ALP64515.1, ALP64638.1, ALP64639.1, ALP64850.1, ALP65108.1, ALP66630.1, ALP66631.1, ALP65406.1, ALP65812.1, ALP65813.1, ALP66319.1, ALP66357.1, ALP66362.1, ALP66411.1, ALP66412.1, ALP66413.1
Mixed, incl. Electron transporter, transferring electrons within the cyclic electron transport pathway of photosynthesis activity, and CsbD-like: ALP61323.1, ALP61324.1, ALP61325.1, ALP61326.1, ALP61327.1, ALP61328.1, ALP61610.1, ALP62146.1, ALP62154.1, ALP64272.1, ALP64163.1, ALP62956.1, ALP63001.1, ALP63095.1, ALP63164.1, ALP63252.1, ALP63372.1, ALP64273.1, ALP63380.1, ALP63512.1, ALP63737.1, ALP64422.1, bfr-2, ALP64515.1, ALP64850.1, ALP65108.1, ALP66630.1, ALP66631.1, ALP65406.1, ALP65812.1, ALP65813.1, ALP66319.1, ALP66357.1, ALP66362.1
Mixed, incl. Electron transporter, transferring electrons within the cyclic electron transport pathway of photosynthesis activity, and CsbD-like: ALP61323.1, ALP61324.1, ALP61325.1, ALP61326.1, ALP61327.1, ALP61328.1, ALP61610.1, ALP62146.1, ALP62154.1, ALP64272.1, ALP63001.1, ALP63095.1, ALP63164.1, ALP63252.1, ALP63372.1, ALP64273.1, ALP63380.1, ALP63512.1, ALP63737.1, ALP64422.1, bfr-2, ALP64515.1, ALP64850.1, ALP65108.1, ALP65812.1, ALP65813.1, ALP66319.1, ALP66357.1, ALP66362.1
Mixed, incl. CsbD-like, and Phosphatidylinositol binding: ALP62146.1, ALP64272.1, ALP63001.1, ALP63095.1, ALP63164.1, ALP63252.1, ALP64273.1, ALP63380.1, ALP63512.1, ALP64422.1, ALP64515.1, ALP64850.1, ALP65108.1, ALP65812.1, ALP65813.1, ALP66319.1, ALP66357.1, ALP66362.1
Mixed, incl. Phosphatidylinositol binding, and Protein of unknown function (DUF1328): ALP64272.1, ALP63001.1, ALP63095.1, ALP63164.1, ALP63252.1, ALP64273.1, ALP63380.1, ALP63512.1, ALP64515.1, ALP64850.1, ALP66319.1, ALP66362.1
Protein of unknown function (DUF1328), and CsbD-like: ALP64272.1, ALP63164.1, ALP64273.1, ALP63512.1, ALP64850.1, ALP66319.1
Mixed, incl. Ferroxidase activity, and Anti-sigma factor antagonist activity: ALP61323.1, ALP61324.1, ALP61325.1, ALP61326.1, ALP62154.1, ALP63372.1, bfr-2
Mixed, incl. Maturation of SSU-rRNA, and Peptidyl-proline modification: ALP62415.1, typA, ALP63237.1, ALP63259.1, ALP63353.1
Mixed, incl. DUF883 N-terminal domain, and NADPH dehydrogenase (quinone) activity: ALP61226.1, ALP61238.1, ALP61717.1, ALP61718.1, ALP61794.1, ALP61944.1, ALP62123.1, ALP64053.1, ALP62124.1, ALP62137.1, ALP62355.1, ALP62541.1, ALP62941.1, ALP63003.1, ALP63110.1, ALP63111.1, ALP63112.1, ALP63315.1, ALP63431.1, ALP64772.1, ALP64851.1, ALP64852.1, ALP66741.1, ALP66194.1, ALP66195.1
Mixed, incl. DUF883 N-terminal domain, and NADPH dehydrogenase (quinone) activity: ALP61226.1, ALP61238.1, ALP61717.1, ALP61718.1, ALP61794.1, ALP61944.1, ALP64053.1, ALP62124.1, ALP62137.1, ALP62355.1, ALP62541.1, ALP62941.1, ALP63003.1, ALP63110.1, ALP63111.1, ALP63112.1, ALP63315.1, ALP63431.1, ALP64772.1
Mixed, incl. DUF883 N-terminal domain, and Glycine zipper 2TM domain: ALP61226.1, ALP61238.1, ALP61794.1, ALP61944.1, ALP64053.1, ALP62124.1, ALP62137.1, ALP62355.1, ALP62541.1, ALP62941.1, ALP63003.1, ALP63315.1
DUF883 N-terminal domain, and Putative Actinobacterial Holin-X, holin superfamily III: ALP61794.1, ALP64053.1, ALP62124.1, ALP62355.1, ALP62541.1
Mixed, incl. NADPH dehydrogenase (quinone) activity, and Phosphatidylethanolamine-binding protein: ALP61717.1, ALP61718.1, ALP63110.1, ALP63111.1, ALP63112.1, ALP63431.1, ALP64772.1
Porphyrin and chlorophyll metabolism: hemE, ALP61777.1, hemA, ALP64044.1, ALP64048.1, hemH, cobA, ALP62285.1, cobT, cobS, cobC, ALP62305.1, cobD, ALP62307.1, cobQ, hemC, ALP62332.1, hemF, gltX, cobD-2, hemL, ALP63744.1, cobM, ALP64387.1, cbiD, ALP64389.1, ALP64390.1, ALP64391.1, ALP64392.1, ALP64397.1, ALP64398.1, ALP64399.1, ALP64400.1, cobA-2, ALP64403.1, ALP64404.1, ALP64405.1, ALP64406.1, ALP66562.1
Cobalamin metabolic process: ALP64048.1, ALP62285.1, cobT, cobS, cobC, ALP62305.1, cobD, ALP62307.1, cobQ, cobD-2, cobM, ALP64387.1, cbiD, ALP64389.1, ALP64390.1, ALP64391.1, ALP64392.1, ALP64399.1, ALP64403.1, ALP64404.1, ALP64405.1, ALP64406.1
Cobalamin metabolic process: ALP64048.1, ALP62305.1, cobD, ALP62307.1, cobQ, cobD-2, cobM, ALP64387.1, cbiD, ALP64389.1, ALP64390.1, ALP64391.1, ALP64392.1, ALP64399.1, ALP64403.1, ALP64404.1, ALP64405.1
Threonine-phosphate decarboxylase activity, and Cobalamin biosynthesis: ALP62305.1, cobD, ALP62307.1, cobQ, cobD-2
Tetrapyrrole (Corrin/Porphyrin) Methylases, and Cobalamin metabolic process: cobM, ALP64387.1, cbiD, ALP64389.1, ALP64390.1, ALP64391.1, ALP64392.1
Heme biosynthetic process: hemE, ALP61777.1, hemA, ALP64044.1, hemH, cobA, hemC, ALP62332.1, hemF, gltX, hemL, ALP63744.1, cobA-2, ALP66562.1
Siroheme metabolic process, and Peptidyl-cysteine modification: cobA, hemC, ALP62332.1, cobA-2, ALP66562.1
Porphyrin biosynthesis: hemE, ALP64044.1, hemH, hemF, ALP63744.1
Mixed, incl. Sulfur compound transport, and NlpA lipoprotein: ALP61194.1, ALP61283.1, ALP62149.1, rarD, cysC, ALP62280.1, ALP62281.1, ALP62282.1, ALP64076.1, ALP62283.1, ALP62858.1, cysT, ALP62860.1, cysA, ALP63046.1, ALP63047.1, ALP63048.1, ALP64214.1, ALP63591.1, ALP63592.1, metN, ALP66491.1, ALP64626.1, ALP64872.1, metN-2, ALP64874.1, ALP66245.1, ALP66283.1, ALP66284.1, ALP66285.1, ALP66286.1, ALP66287.1
Mixed, incl. Sulfur metabolism, and TPM domain: ALP61283.1, ALP62149.1, rarD, cysC, ALP62280.1, ALP62281.1, ALP62282.1, ALP64076.1, ALP62283.1, ALP62858.1, cysT, ALP62860.1, cysA, ALP64214.1, ALP66491.1, ALP66245.1, ALP66283.1, ALP66284.1, ALP66285.1, ALP66286.1, ALP66287.1
Sulfate adenylyltransferase activity, and Sulfate transport: ALP61283.1, cysC, ALP62282.1, ALP64076.1, ALP62283.1, ALP62858.1, cysT, ALP62860.1, cysA, ALP66491.1
